EMBL GEMs Peptococcus niger DSM 20475: Glycine and Serine Metabolism
Organism: Peptococcus niger DSM 20475
8 reactions and 10 genes.
The model file names no subsystems; reactions are grouped by the subsystem or pathway that their identifiers have in BiGG, VMH, KEGG or MetaCyc, so a group may be only a fragment of its pathway.

1. D-serine dehydrogenase (DSERDHr)
   NADP+ + D-Serine ⇌ 2-Aminomalonate semialdehyde + H+ + NADPH  (cytosol)
   Genes: WP_091791533.1

2. L-serine dehydrogenase (LSERDHr), EC 1.1.1.276
   NADP+ + L-Serine ⇌ 2-Aminomalonate semialdehyde + H+ + NADPH  (cytosol)
   Genes: WP_091791533.1

3. Glycerate kinase (GLYCK2), EC 2.7.1.31
   ATP + (R)-Glycerate → D-Glycerate 2-phosphate + ADP + H+  (cytosol)

4. Phosphoglycerate dehydrogenase (PGCD), EC 1.1.1.95
   3-Phospho-D-glycerate + NAD+ → 3-Phosphohydroxypyruvate + H+ + NADH  (cytosol)
   Genes: WP_091791041.1 or WP_091791970.1 or WP_091792135.1

5. Phosphoserine transaminase (PSERT), EC 2.6.1.52
   3-Phosphohydroxypyruvate + L-Glutamate → 2-Oxoglutarate + O-Phospho-L-serine  (cytosol)
   Genes: WP_091791042.1

6. Phosphoserine phosphatase (L-serine) (PSP_L), EC 3.1.3.3
   H2O + O-Phospho-L-serine → Phosphate + L-Serine  (cytosol)
   Genes: WP_091790876.1

7. Glycine hydroxymethyltransferase, reversible (GHMT2r), EC 2.1.2.1
   L-Serine + 5,6,7,8-Tetrahydrofolate ⇌ Glycine + H2O + 5,10-Methylenetetrahydrofolate  (cytosol)
   Genes: WP_091791515.1

8. L-serine deaminase (SERD_L), EC 4.3.1.19
   L-Serine → Ammonium + Pyruvate  (cytosol)
   Genes: WP_091791500.1 or (WP_091792224.1 and WP_091792225.1)

Genes: WP_091791533.1, WP_091791515.1, WP_091791041.1, WP_091791970.1, WP_091792135.1, WP_091791042.1, WP_091790876.1, WP_091791500.1, WP_091792224.1, WP_091792225.1